Fatty acid biosynthesis in Hucho hucho

Class: Lipid metabolism. Proteins placed by automatic annotation (unreviewed entries).

Member: 3-hydroxyacyl-[acyl-carrier-protein] dehydratase (EC 4.2.1.59); 3-oxoacyl-[acyl-carrier-protein] reductase (EC 1.1.1.100); beta-ketoacyl-[acyl-carrier-protein] synthase I (EC 2.3.1.41); [acyl-carrier-protein] S-malonyltransferase (EC 2.3.1.39); enoyl-[acyl-carrier-protein] reductase (NADPH, Re-specific) (EC 1.3.1.39); enoyl-[acyl-carrier-protein] reductase (EC 1.3.1.104); [acyl-carrier-protein] S-acetyltransferase (EC 2.3.1.38); oleoyl-[acyl-carrier-protein] hydrolase (EC 3.1.2.14). Genes: ENSHHUG00000018399.1 (A0A4W5LSP6)
  a (3R)-hydroxyacyl-[ACP] = a (2E)-enoyl-[ACP] + H2O [RHEA:13097]
  (3R)-hydroxydecanoyl-[ACP] = (2E)-decenoyl-[ACP] + H2O [RHEA:41860]
  a (3R)-hydroxyacyl-[ACP] + NADP(+) = a 3-oxoacyl-[ACP] + NADPH + H(+) [RHEA:17397]
  a fatty acyl-[ACP] + malonyl-[ACP] + H(+) = a 3-oxoacyl-[ACP] + holo-[ACP] + CO2 [RHEA:22836]
  holo-[ACP] + malonyl-CoA = malonyl-[ACP] + CoA [RHEA:41792]
  hexanoyl-[ACP] + malonyl-[ACP] + H(+) = 3-oxooctanoyl-[ACP] + holo-[ACP] + CO2 [RHEA:41836]
  tetradecanoyl-[ACP] + malonyl-[ACP] + H(+) = 3-oxohexadecanoyl-[ACP] + holo-[ACP] + CO2 [RHEA:41900]
  octanoyl-[ACP] + malonyl-[ACP] + H(+) = 3-oxodecanoyl-[ACP] + holo-[ACP] + CO2 [RHEA:41852]
  decanoyl-[ACP] + malonyl-[ACP] + H(+) = 3-oxododecanoyl-[ACP] + holo-[ACP] + CO2 [RHEA:41868]
  dodecanoyl-[ACP] + malonyl-[ACP] + H(+) = 3-oxotetradecanoyl-[ACP] + holo-[ACP] + CO2 [RHEA:41884]
  butanoyl-[ACP] + malonyl-[ACP] + H(+) = 3-oxohexanoyl-[ACP] + holo-[ACP] + CO2 [RHEA:41820]
  a 2,3-saturated acyl-[ACP] + NADP(+) = a (2E)-enoyl-[ACP] + NADPH + H(+) [RHEA:22564]
  (3R)-hydroxyhexadecanoyl-[ACP] = (2E)-hexadecenoyl-[ACP] + H2O [RHEA:41908]
  3-oxooctanoyl-[ACP] + NADPH + H(+) = (3R)-hydroxyoctanoyl-[ACP] + NADP(+) [RHEA:41840]
  3-oxohexanoyl-[ACP] + NADPH + H(+) = (3R)-hydroxyhexanoyl-[ACP] + NADP(+) [RHEA:41824]
  hexadecanoyl-[ACP] + malonyl-[ACP] + H(+) = 3-oxooctadecanoyl-[ACP] + holo-[ACP] + CO2 [RHEA:41916]
  (3R)-hydroxybutanoyl-[ACP] = (2E)-butenoyl-[ACP] + H2O [RHEA:41808]
  (3R)-hydroxyhexanoyl-[ACP] = (2E)-hexenoyl-[ACP] + H2O [RHEA:41828]
  3-oxodecanoyl-[ACP] + NADPH + H(+) = (3R)-hydroxydecanoyl-[ACP] + NADP(+) [RHEA:41856]
  (3R)-hydroxytetradecanoyl-[ACP] = (2E)-tetradecenoyl-[ACP] + H2O [RHEA:41892]
  (2E)-butenoyl-[ACP] + NADPH + H(+) = butanoyl-[ACP] + NADP(+) [RHEA:41812]
  (3R)-hydroxydodecanoyl-[ACP] = (2E)-dodecenoyl-[ACP] + H2O [RHEA:41876]
  (3R)-hydroxyoctanoyl-[ACP] = (2E)-octenoyl-[ACP] + H2O [RHEA:41844]
  3-oxohexadecanoyl-[ACP] + NADPH + H(+) = (3R)-hydroxyhexadecanoyl-[ACP] + NADP(+) [RHEA:41904]
  3-oxobutanoyl-[ACP] + NADPH + H(+) = (3R)-hydroxybutanoyl-[ACP] + NADP(+) [RHEA:41804]
  (2E)-hexenoyl-[ACP] + NADPH + H(+) = hexanoyl-[ACP] + NADP(+) [RHEA:41832]
  (2E)-hexadecenoyl-[ACP] + NADPH + H(+) = hexadecanoyl-[ACP] + NADP(+) [RHEA:41912]
  3-oxododecanoyl-[ACP] + NADPH + H(+) = (3R)-hydroxydodecanoyl-[ACP] + NADP(+) [RHEA:41872]
  holo-[ACP] + acetyl-CoA = acetyl-[ACP] + CoA [RHEA:41788]
  acetyl-[ACP] + malonyl-[ACP] + H(+) = 3-oxobutanoyl-[ACP] + holo-[ACP] + CO2 [RHEA:41800]
  3-oxotetradecanoyl-[ACP] + NADPH + H(+) = (3R)-hydroxytetradecanoyl-[ACP] + NADP(+) [RHEA:41888]
  hexadecanoyl-[ACP] + H2O = hexadecanoate + holo-[ACP] + H(+) [RHEA:41932]
  (2E)-tetradecenoyl-[ACP] + NADPH + H(+) = tetradecanoyl-[ACP] + NADP(+) [RHEA:41896]
  tetradecanoyl-[ACP] + H2O = tetradecanoate + holo-[ACP] + H(+) [RHEA:30123]
  (2E)-decenoyl-[ACP] + NADPH + H(+) = decanoyl-[ACP] + NADP(+) [RHEA:41864]
  (2E)-dodecenoyl-[ACP] + NADPH + H(+) = dodecanoyl-[ACP] + NADP(+) [RHEA:41880]
  (2E)-octenoyl-[ACP] + NADPH + H(+) = octanoyl-[ACP] + NADP(+) [RHEA:41848]
  (3R)-hydroxyoctadecanoyl-[ACP] = (2E)-octadecenoyl-[ACP] + H2O [RHEA:41924]
  3-oxooctadecanoyl-[ACP] + NADPH + H(+) = (3R)-hydroxyoctadecanoyl-[ACP] + NADP(+) [RHEA:41920]
  (2E)-octadecenoyl-[ACP] + NADPH + H(+) = octadecanoyl-[ACP] + NADP(+) [RHEA:41928]
Member: 3-hydroxyacyl-[acyl-carrier-protein] dehydratase (EC 4.2.1.59); 3-oxoacyl-[acyl-carrier-protein] reductase (EC 1.1.1.100); beta-ketoacyl-[acyl-carrier-protein] synthase I (EC 2.3.1.41); [acyl-carrier-protein] S-malonyltransferase (EC 2.3.1.39); enoyl-[acyl-carrier-protein] reductase (NADPH, Re-specific) (EC 1.3.1.39); enoyl-[acyl-carrier-protein] reductase (EC 1.3.1.104); oleoyl-[acyl-carrier-protein] hydrolase (EC 3.1.2.14); [acyl-carrier-protein] S-acetyltransferase (EC 2.3.1.38). Genes: ENSHHUG00000018399.1 (A0A4W5LTE3)
  a (3R)-hydroxyacyl-[ACP] = a (2E)-enoyl-[ACP] + H2O [RHEA:13097]
  (3R)-hydroxydecanoyl-[ACP] = (2E)-decenoyl-[ACP] + H2O [RHEA:41860]
  a (3R)-hydroxyacyl-[ACP] + NADP(+) = a 3-oxoacyl-[ACP] + NADPH + H(+) [RHEA:17397]
  a fatty acyl-[ACP] + malonyl-[ACP] + H(+) = a 3-oxoacyl-[ACP] + holo-[ACP] + CO2 [RHEA:22836]
  holo-[ACP] + malonyl-CoA = malonyl-[ACP] + CoA [RHEA:41792]
  hexanoyl-[ACP] + malonyl-[ACP] + H(+) = 3-oxooctanoyl-[ACP] + holo-[ACP] + CO2 [RHEA:41836]
  tetradecanoyl-[ACP] + malonyl-[ACP] + H(+) = 3-oxohexadecanoyl-[ACP] + holo-[ACP] + CO2 [RHEA:41900]
  octanoyl-[ACP] + malonyl-[ACP] + H(+) = 3-oxodecanoyl-[ACP] + holo-[ACP] + CO2 [RHEA:41852]
  dodecanoyl-[ACP] + malonyl-[ACP] + H(+) = 3-oxotetradecanoyl-[ACP] + holo-[ACP] + CO2 [RHEA:41884]
  decanoyl-[ACP] + malonyl-[ACP] + H(+) = 3-oxododecanoyl-[ACP] + holo-[ACP] + CO2 [RHEA:41868]
  butanoyl-[ACP] + malonyl-[ACP] + H(+) = 3-oxohexanoyl-[ACP] + holo-[ACP] + CO2 [RHEA:41820]
  a 2,3-saturated acyl-[ACP] + NADP(+) = a (2E)-enoyl-[ACP] + NADPH + H(+) [RHEA:22564]
  (3R)-hydroxyhexadecanoyl-[ACP] = (2E)-hexadecenoyl-[ACP] + H2O [RHEA:41908]
  (3R)-hydroxytetradecanoyl-[ACP] = (2E)-tetradecenoyl-[ACP] + H2O [RHEA:41892]
  (2E)-butenoyl-[ACP] + NADPH + H(+) = butanoyl-[ACP] + NADP(+) [RHEA:41812]
  3-oxobutanoyl-[ACP] + NADPH + H(+) = (3R)-hydroxybutanoyl-[ACP] + NADP(+) [RHEA:41804]
  (3R)-hydroxyoctanoyl-[ACP] = (2E)-octenoyl-[ACP] + H2O [RHEA:41844]
  (3R)-hydroxybutanoyl-[ACP] = (2E)-butenoyl-[ACP] + H2O [RHEA:41808]
  3-oxooctanoyl-[ACP] + NADPH + H(+) = (3R)-hydroxyoctanoyl-[ACP] + NADP(+) [RHEA:41840]
  (3R)-hydroxyhexanoyl-[ACP] = (2E)-hexenoyl-[ACP] + H2O [RHEA:41828]
  3-oxodecanoyl-[ACP] + NADPH + H(+) = (3R)-hydroxydecanoyl-[ACP] + NADP(+) [RHEA:41856]
  3-oxohexadecanoyl-[ACP] + NADPH + H(+) = (3R)-hydroxyhexadecanoyl-[ACP] + NADP(+) [RHEA:41904]
  (3R)-hydroxydodecanoyl-[ACP] = (2E)-dodecenoyl-[ACP] + H2O [RHEA:41876]
  3-oxohexanoyl-[ACP] + NADPH + H(+) = (3R)-hydroxyhexanoyl-[ACP] + NADP(+) [RHEA:41824]
  hexadecanoyl-[ACP] + malonyl-[ACP] + H(+) = 3-oxooctadecanoyl-[ACP] + holo-[ACP] + CO2 [RHEA:41916]
  3-oxooctadecanoyl-[ACP] + NADPH + H(+) = (3R)-hydroxyoctadecanoyl-[ACP] + NADP(+) [RHEA:41920]
  (2E)-octadecenoyl-[ACP] + NADPH + H(+) = octadecanoyl-[ACP] + NADP(+) [RHEA:41928]
  (2E)-tetradecenoyl-[ACP] + NADPH + H(+) = tetradecanoyl-[ACP] + NADP(+) [RHEA:41896]
  hexadecanoyl-[ACP] + H2O = hexadecanoate + holo-[ACP] + H(+) [RHEA:41932]
  (2E)-decenoyl-[ACP] + NADPH + H(+) = decanoyl-[ACP] + NADP(+) [RHEA:41864]
  (2E)-dodecenoyl-[ACP] + NADPH + H(+) = dodecanoyl-[ACP] + NADP(+) [RHEA:41880]
  (2E)-octenoyl-[ACP] + NADPH + H(+) = octanoyl-[ACP] + NADP(+) [RHEA:41848]
  (3R)-hydroxyoctadecanoyl-[ACP] = (2E)-octadecenoyl-[ACP] + H2O [RHEA:41924]
  tetradecanoyl-[ACP] + H2O = tetradecanoate + holo-[ACP] + H(+) [RHEA:30123]
  acetyl-[ACP] + malonyl-[ACP] + H(+) = 3-oxobutanoyl-[ACP] + holo-[ACP] + CO2 [RHEA:41800]
  3-oxotetradecanoyl-[ACP] + NADPH + H(+) = (3R)-hydroxytetradecanoyl-[ACP] + NADP(+) [RHEA:41888]
  holo-[ACP] + acetyl-CoA = acetyl-[ACP] + CoA [RHEA:41788]
  3-oxododecanoyl-[ACP] + NADPH + H(+) = (3R)-hydroxydodecanoyl-[ACP] + NADP(+) [RHEA:41872]
  (2E)-hexenoyl-[ACP] + NADPH + H(+) = hexanoyl-[ACP] + NADP(+) [RHEA:41832]
  (2E)-hexadecenoyl-[ACP] + NADPH + H(+) = hexadecanoyl-[ACP] + NADP(+) [RHEA:41912]
Member: 3-hydroxyacyl-[acyl-carrier-protein] dehydratase (EC 4.2.1.59); 3-oxoacyl-[acyl-carrier-protein] reductase (EC 1.1.1.100); beta-ketoacyl-[acyl-carrier-protein] synthase I (EC 2.3.1.41); [acyl-carrier-protein] S-malonyltransferase (EC 2.3.1.39); enoyl-[acyl-carrier-protein] reductase (NADPH, Re-specific) (EC 1.3.1.39); enoyl-[acyl-carrier-protein] reductase (EC 1.3.1.104); [acyl-carrier-protein] S-acetyltransferase (EC 2.3.1.38); oleoyl-[acyl-carrier-protein] hydrolase (EC 3.1.2.14). Genes: ENSHHUG00000018399.1 (A0A4W5LSN3)
  a (3R)-hydroxyacyl-[ACP] = a (2E)-enoyl-[ACP] + H2O [RHEA:13097]
  (3R)-hydroxydecanoyl-[ACP] = (2E)-decenoyl-[ACP] + H2O [RHEA:41860]
  a (3R)-hydroxyacyl-[ACP] + NADP(+) = a 3-oxoacyl-[ACP] + NADPH + H(+) [RHEA:17397]
  a fatty acyl-[ACP] + malonyl-[ACP] + H(+) = a 3-oxoacyl-[ACP] + holo-[ACP] + CO2 [RHEA:22836]
  holo-[ACP] + malonyl-CoA = malonyl-[ACP] + CoA [RHEA:41792]
  decanoyl-[ACP] + malonyl-[ACP] + H(+) = 3-oxododecanoyl-[ACP] + holo-[ACP] + CO2 [RHEA:41868]
  hexanoyl-[ACP] + malonyl-[ACP] + H(+) = 3-oxooctanoyl-[ACP] + holo-[ACP] + CO2 [RHEA:41836]
  tetradecanoyl-[ACP] + malonyl-[ACP] + H(+) = 3-oxohexadecanoyl-[ACP] + holo-[ACP] + CO2 [RHEA:41900]
  octanoyl-[ACP] + malonyl-[ACP] + H(+) = 3-oxodecanoyl-[ACP] + holo-[ACP] + CO2 [RHEA:41852]
  dodecanoyl-[ACP] + malonyl-[ACP] + H(+) = 3-oxotetradecanoyl-[ACP] + holo-[ACP] + CO2 [RHEA:41884]
  butanoyl-[ACP] + malonyl-[ACP] + H(+) = 3-oxohexanoyl-[ACP] + holo-[ACP] + CO2 [RHEA:41820]
  a 2,3-saturated acyl-[ACP] + NADP(+) = a (2E)-enoyl-[ACP] + NADPH + H(+) [RHEA:22564]
  (3R)-hydroxyhexadecanoyl-[ACP] = (2E)-hexadecenoyl-[ACP] + H2O [RHEA:41908]
  3-oxobutanoyl-[ACP] + NADPH + H(+) = (3R)-hydroxybutanoyl-[ACP] + NADP(+) [RHEA:41804]
  (3R)-hydroxyoctanoyl-[ACP] = (2E)-octenoyl-[ACP] + H2O [RHEA:41844]
  3-oxohexanoyl-[ACP] + NADPH + H(+) = (3R)-hydroxyhexanoyl-[ACP] + NADP(+) [RHEA:41824]
  hexadecanoyl-[ACP] + malonyl-[ACP] + H(+) = 3-oxooctadecanoyl-[ACP] + holo-[ACP] + CO2 [RHEA:41916]
  (3R)-hydroxytetradecanoyl-[ACP] = (2E)-tetradecenoyl-[ACP] + H2O [RHEA:41892]
  (3R)-hydroxybutanoyl-[ACP] = (2E)-butenoyl-[ACP] + H2O [RHEA:41808]
  (3R)-hydroxyhexanoyl-[ACP] = (2E)-hexenoyl-[ACP] + H2O [RHEA:41828]
  3-oxodecanoyl-[ACP] + NADPH + H(+) = (3R)-hydroxydecanoyl-[ACP] + NADP(+) [RHEA:41856]
  3-oxooctanoyl-[ACP] + NADPH + H(+) = (3R)-hydroxyoctanoyl-[ACP] + NADP(+) [RHEA:41840]
  3-oxohexadecanoyl-[ACP] + NADPH + H(+) = (3R)-hydroxyhexadecanoyl-[ACP] + NADP(+) [RHEA:41904]
  (2E)-butenoyl-[ACP] + NADPH + H(+) = butanoyl-[ACP] + NADP(+) [RHEA:41812]
  (3R)-hydroxydodecanoyl-[ACP] = (2E)-dodecenoyl-[ACP] + H2O [RHEA:41876]
  (2E)-hexenoyl-[ACP] + NADPH + H(+) = hexanoyl-[ACP] + NADP(+) [RHEA:41832]
  (2E)-hexadecenoyl-[ACP] + NADPH + H(+) = hexadecanoyl-[ACP] + NADP(+) [RHEA:41912]
  holo-[ACP] + acetyl-CoA = acetyl-[ACP] + CoA [RHEA:41788]
  hexadecanoyl-[ACP] + H2O = hexadecanoate + holo-[ACP] + H(+) [RHEA:41932]
  (2E)-decenoyl-[ACP] + NADPH + H(+) = decanoyl-[ACP] + NADP(+) [RHEA:41864]
  (2E)-dodecenoyl-[ACP] + NADPH + H(+) = dodecanoyl-[ACP] + NADP(+) [RHEA:41880]
  3-oxododecanoyl-[ACP] + NADPH + H(+) = (3R)-hydroxydodecanoyl-[ACP] + NADP(+) [RHEA:41872]
  tetradecanoyl-[ACP] + H2O = tetradecanoate + holo-[ACP] + H(+) [RHEA:30123]
  (2E)-octadecenoyl-[ACP] + NADPH + H(+) = octadecanoyl-[ACP] + NADP(+) [RHEA:41928]
  (2E)-tetradecenoyl-[ACP] + NADPH + H(+) = tetradecanoyl-[ACP] + NADP(+) [RHEA:41896]
  (2E)-octenoyl-[ACP] + NADPH + H(+) = octanoyl-[ACP] + NADP(+) [RHEA:41848]
  (3R)-hydroxyoctadecanoyl-[ACP] = (2E)-octadecenoyl-[ACP] + H2O [RHEA:41924]
  3-oxooctadecanoyl-[ACP] + NADPH + H(+) = (3R)-hydroxyoctadecanoyl-[ACP] + NADP(+) [RHEA:41920]
  acetyl-[ACP] + malonyl-[ACP] + H(+) = 3-oxobutanoyl-[ACP] + holo-[ACP] + CO2 [RHEA:41800]
  3-oxotetradecanoyl-[ACP] + NADPH + H(+) = (3R)-hydroxytetradecanoyl-[ACP] + NADP(+) [RHEA:41888]
Member: 3-hydroxyacyl-[acyl-carrier-protein] dehydratase (EC 4.2.1.59); 3-oxoacyl-[acyl-carrier-protein] reductase (EC 1.1.1.100); beta-ketoacyl-[acyl-carrier-protein] synthase I (EC 2.3.1.41); [acyl-carrier-protein] S-malonyltransferase (EC 2.3.1.39); enoyl-[acyl-carrier-protein] reductase (NADPH, Re-specific) (EC 1.3.1.39); enoyl-[acyl-carrier-protein] reductase (EC 1.3.1.104); [acyl-carrier-protein] S-acetyltransferase (EC 2.3.1.38); oleoyl-[acyl-carrier-protein] hydrolase (EC 3.1.2.14). Genes: ENSHHUG00000018399.1 (A0A4W5LTA3)
  a (3R)-hydroxyacyl-[ACP] = a (2E)-enoyl-[ACP] + H2O [RHEA:13097]
  (3R)-hydroxydecanoyl-[ACP] = (2E)-decenoyl-[ACP] + H2O [RHEA:41860]
  a (3R)-hydroxyacyl-[ACP] + NADP(+) = a 3-oxoacyl-[ACP] + NADPH + H(+) [RHEA:17397]
  a fatty acyl-[ACP] + malonyl-[ACP] + H(+) = a 3-oxoacyl-[ACP] + holo-[ACP] + CO2 [RHEA:22836]
  holo-[ACP] + malonyl-CoA = malonyl-[ACP] + CoA [RHEA:41792]
  dodecanoyl-[ACP] + malonyl-[ACP] + H(+) = 3-oxotetradecanoyl-[ACP] + holo-[ACP] + CO2 [RHEA:41884]
  tetradecanoyl-[ACP] + malonyl-[ACP] + H(+) = 3-oxohexadecanoyl-[ACP] + holo-[ACP] + CO2 [RHEA:41900]
  decanoyl-[ACP] + malonyl-[ACP] + H(+) = 3-oxododecanoyl-[ACP] + holo-[ACP] + CO2 [RHEA:41868]
  hexanoyl-[ACP] + malonyl-[ACP] + H(+) = 3-oxooctanoyl-[ACP] + holo-[ACP] + CO2 [RHEA:41836]
  octanoyl-[ACP] + malonyl-[ACP] + H(+) = 3-oxodecanoyl-[ACP] + holo-[ACP] + CO2 [RHEA:41852]
  butanoyl-[ACP] + malonyl-[ACP] + H(+) = 3-oxohexanoyl-[ACP] + holo-[ACP] + CO2 [RHEA:41820]
  a 2,3-saturated acyl-[ACP] + NADP(+) = a (2E)-enoyl-[ACP] + NADPH + H(+) [RHEA:22564]
  (3R)-hydroxyhexadecanoyl-[ACP] = (2E)-hexadecenoyl-[ACP] + H2O [RHEA:41908]
  (3R)-hydroxydodecanoyl-[ACP] = (2E)-dodecenoyl-[ACP] + H2O [RHEA:41876]
  3-oxobutanoyl-[ACP] + NADPH + H(+) = (3R)-hydroxybutanoyl-[ACP] + NADP(+) [RHEA:41804]
  (2E)-butenoyl-[ACP] + NADPH + H(+) = butanoyl-[ACP] + NADP(+) [RHEA:41812]
  (3R)-hydroxyoctanoyl-[ACP] = (2E)-octenoyl-[ACP] + H2O [RHEA:41844]
  3-oxohexadecanoyl-[ACP] + NADPH + H(+) = (3R)-hydroxyhexadecanoyl-[ACP] + NADP(+) [RHEA:41904]
  (3R)-hydroxyhexanoyl-[ACP] = (2E)-hexenoyl-[ACP] + H2O [RHEA:41828]
  3-oxodecanoyl-[ACP] + NADPH + H(+) = (3R)-hydroxydecanoyl-[ACP] + NADP(+) [RHEA:41856]
  (3R)-hydroxytetradecanoyl-[ACP] = (2E)-tetradecenoyl-[ACP] + H2O [RHEA:41892]
  3-oxohexanoyl-[ACP] + NADPH + H(+) = (3R)-hydroxyhexanoyl-[ACP] + NADP(+) [RHEA:41824]
  hexadecanoyl-[ACP] + malonyl-[ACP] + H(+) = 3-oxooctadecanoyl-[ACP] + holo-[ACP] + CO2 [RHEA:41916]
  3-oxooctanoyl-[ACP] + NADPH + H(+) = (3R)-hydroxyoctanoyl-[ACP] + NADP(+) [RHEA:41840]
  (3R)-hydroxybutanoyl-[ACP] = (2E)-butenoyl-[ACP] + H2O [RHEA:41808]
  acetyl-[ACP] + malonyl-[ACP] + H(+) = 3-oxobutanoyl-[ACP] + holo-[ACP] + CO2 [RHEA:41800]
  3-oxotetradecanoyl-[ACP] + NADPH + H(+) = (3R)-hydroxytetradecanoyl-[ACP] + NADP(+) [RHEA:41888]
  (2E)-decenoyl-[ACP] + NADPH + H(+) = decanoyl-[ACP] + NADP(+) [RHEA:41864]
  (2E)-dodecenoyl-[ACP] + NADPH + H(+) = dodecanoyl-[ACP] + NADP(+) [RHEA:41880]
  (2E)-octadecenoyl-[ACP] + NADPH + H(+) = octadecanoyl-[ACP] + NADP(+) [RHEA:41928]
  (2E)-octenoyl-[ACP] + NADPH + H(+) = octanoyl-[ACP] + NADP(+) [RHEA:41848]
  (3R)-hydroxyoctadecanoyl-[ACP] = (2E)-octadecenoyl-[ACP] + H2O [RHEA:41924]
  holo-[ACP] + acetyl-CoA = acetyl-[ACP] + CoA [RHEA:41788]
  tetradecanoyl-[ACP] + H2O = tetradecanoate + holo-[ACP] + H(+) [RHEA:30123]
  3-oxooctadecanoyl-[ACP] + NADPH + H(+) = (3R)-hydroxyoctadecanoyl-[ACP] + NADP(+) [RHEA:41920]
  (2E)-tetradecenoyl-[ACP] + NADPH + H(+) = tetradecanoyl-[ACP] + NADP(+) [RHEA:41896]
  3-oxododecanoyl-[ACP] + NADPH + H(+) = (3R)-hydroxydodecanoyl-[ACP] + NADP(+) [RHEA:41872]
  (2E)-hexenoyl-[ACP] + NADPH + H(+) = hexanoyl-[ACP] + NADP(+) [RHEA:41832]
  (2E)-hexadecenoyl-[ACP] + NADPH + H(+) = hexadecanoyl-[ACP] + NADP(+) [RHEA:41912]
  hexadecanoyl-[ACP] + H2O = hexadecanoate + holo-[ACP] + H(+) [RHEA:41932]
Member: 3-hydroxyacyl-[acyl-carrier-protein] dehydratase (EC 4.2.1.59); 3-oxoacyl-[acyl-carrier-protein] reductase (EC 1.1.1.100); beta-ketoacyl-[acyl-carrier-protein] synthase I (EC 2.3.1.41); [acyl-carrier-protein] S-malonyltransferase (EC 2.3.1.39); enoyl-[acyl-carrier-protein] reductase (NADPH, Re-specific) (EC 1.3.1.39); enoyl-[acyl-carrier-protein] reductase (EC 1.3.1.104); oleoyl-[acyl-carrier-protein] hydrolase (EC 3.1.2.14); [acyl-carrier-protein] S-acetyltransferase (EC 2.3.1.38). Genes: ENSHHUG00000046102.1 (A0A4W5QZ26)
  a (3R)-hydroxyacyl-[ACP] = a (2E)-enoyl-[ACP] + H2O [RHEA:13097]
  (3R)-hydroxydecanoyl-[ACP] = (2E)-decenoyl-[ACP] + H2O [RHEA:41860]
  a (3R)-hydroxyacyl-[ACP] + NADP(+) = a 3-oxoacyl-[ACP] + NADPH + H(+) [RHEA:17397]
  a fatty acyl-[ACP] + malonyl-[ACP] + H(+) = a 3-oxoacyl-[ACP] + holo-[ACP] + CO2 [RHEA:22836]
  holo-[ACP] + malonyl-CoA = malonyl-[ACP] + CoA [RHEA:41792]
  tetradecanoyl-[ACP] + malonyl-[ACP] + H(+) = 3-oxohexadecanoyl-[ACP] + holo-[ACP] + CO2 [RHEA:41900]
  decanoyl-[ACP] + malonyl-[ACP] + H(+) = 3-oxododecanoyl-[ACP] + holo-[ACP] + CO2 [RHEA:41868]
  dodecanoyl-[ACP] + malonyl-[ACP] + H(+) = 3-oxotetradecanoyl-[ACP] + holo-[ACP] + CO2 [RHEA:41884]
  hexanoyl-[ACP] + malonyl-[ACP] + H(+) = 3-oxooctanoyl-[ACP] + holo-[ACP] + CO2 [RHEA:41836]
  octanoyl-[ACP] + malonyl-[ACP] + H(+) = 3-oxodecanoyl-[ACP] + holo-[ACP] + CO2 [RHEA:41852]
  butanoyl-[ACP] + malonyl-[ACP] + H(+) = 3-oxohexanoyl-[ACP] + holo-[ACP] + CO2 [RHEA:41820]
  a 2,3-saturated acyl-[ACP] + NADP(+) = a (2E)-enoyl-[ACP] + NADPH + H(+) [RHEA:22564]
  (3R)-hydroxyhexadecanoyl-[ACP] = (2E)-hexadecenoyl-[ACP] + H2O [RHEA:41908]
  (3R)-hydroxybutanoyl-[ACP] = (2E)-butenoyl-[ACP] + H2O [RHEA:41808]
  (3R)-hydroxytetradecanoyl-[ACP] = (2E)-tetradecenoyl-[ACP] + H2O [RHEA:41892]
  (3R)-hydroxyhexanoyl-[ACP] = (2E)-hexenoyl-[ACP] + H2O [RHEA:41828]
  3-oxodecanoyl-[ACP] + NADPH + H(+) = (3R)-hydroxydecanoyl-[ACP] + NADP(+) [RHEA:41856]
  3-oxooctanoyl-[ACP] + NADPH + H(+) = (3R)-hydroxyoctanoyl-[ACP] + NADP(+) [RHEA:41840]
  3-oxohexanoyl-[ACP] + NADPH + H(+) = (3R)-hydroxyhexanoyl-[ACP] + NADP(+) [RHEA:41824]
  hexadecanoyl-[ACP] + malonyl-[ACP] + H(+) = 3-oxooctadecanoyl-[ACP] + holo-[ACP] + CO2 [RHEA:41916]
  3-oxobutanoyl-[ACP] + NADPH + H(+) = (3R)-hydroxybutanoyl-[ACP] + NADP(+) [RHEA:41804]
  (2E)-butenoyl-[ACP] + NADPH + H(+) = butanoyl-[ACP] + NADP(+) [RHEA:41812]
  3-oxohexadecanoyl-[ACP] + NADPH + H(+) = (3R)-hydroxyhexadecanoyl-[ACP] + NADP(+) [RHEA:41904]
  (3R)-hydroxyoctanoyl-[ACP] = (2E)-octenoyl-[ACP] + H2O [RHEA:41844]
  (3R)-hydroxydodecanoyl-[ACP] = (2E)-dodecenoyl-[ACP] + H2O [RHEA:41876]
  hexadecanoyl-[ACP] + H2O = hexadecanoate + holo-[ACP] + H(+) [RHEA:41932]
  tetradecanoyl-[ACP] + H2O = tetradecanoate + holo-[ACP] + H(+) [RHEA:30123]
  (2E)-hexenoyl-[ACP] + NADPH + H(+) = hexanoyl-[ACP] + NADP(+) [RHEA:41832]
  (2E)-hexadecenoyl-[ACP] + NADPH + H(+) = hexadecanoyl-[ACP] + NADP(+) [RHEA:41912]
  3-oxooctadecanoyl-[ACP] + NADPH + H(+) = (3R)-hydroxyoctadecanoyl-[ACP] + NADP(+) [RHEA:41920]
  holo-[ACP] + acetyl-CoA = acetyl-[ACP] + CoA [RHEA:41788]
  (2E)-octadecenoyl-[ACP] + NADPH + H(+) = octadecanoyl-[ACP] + NADP(+) [RHEA:41928]
  (2E)-octenoyl-[ACP] + NADPH + H(+) = octanoyl-[ACP] + NADP(+) [RHEA:41848]
  (3R)-hydroxyoctadecanoyl-[ACP] = (2E)-octadecenoyl-[ACP] + H2O [RHEA:41924]
  3-oxododecanoyl-[ACP] + NADPH + H(+) = (3R)-hydroxydodecanoyl-[ACP] + NADP(+) [RHEA:41872]
  (2E)-decenoyl-[ACP] + NADPH + H(+) = decanoyl-[ACP] + NADP(+) [RHEA:41864]
  (2E)-dodecenoyl-[ACP] + NADPH + H(+) = dodecanoyl-[ACP] + NADP(+) [RHEA:41880]
  (2E)-tetradecenoyl-[ACP] + NADPH + H(+) = tetradecanoyl-[ACP] + NADP(+) [RHEA:41896]
  acetyl-[ACP] + malonyl-[ACP] + H(+) = 3-oxobutanoyl-[ACP] + holo-[ACP] + CO2 [RHEA:41800]
  3-oxotetradecanoyl-[ACP] + NADPH + H(+) = (3R)-hydroxytetradecanoyl-[ACP] + NADP(+) [RHEA:41888]
Member: 3-hydroxyacyl-[acyl-carrier-protein] dehydratase (EC 4.2.1.59); 3-oxoacyl-[acyl-carrier-protein] reductase (EC 1.1.1.100); beta-ketoacyl-[acyl-carrier-protein] synthase I (EC 2.3.1.41); [acyl-carrier-protein] S-malonyltransferase (EC 2.3.1.39); enoyl-[acyl-carrier-protein] reductase (NADPH, Re-specific) (EC 1.3.1.39); enoyl-[acyl-carrier-protein] reductase (EC 1.3.1.104); oleoyl-[acyl-carrier-protein] hydrolase (EC 3.1.2.14); [acyl-carrier-protein] S-acetyltransferase (EC 2.3.1.38). Genes: ENSHHUG00000018399.1 (A0A4W5LRW1)
  a (3R)-hydroxyacyl-[ACP] = a (2E)-enoyl-[ACP] + H2O [RHEA:13097]
  (3R)-hydroxydecanoyl-[ACP] = (2E)-decenoyl-[ACP] + H2O [RHEA:41860]
  a (3R)-hydroxyacyl-[ACP] + NADP(+) = a 3-oxoacyl-[ACP] + NADPH + H(+) [RHEA:17397]
  a fatty acyl-[ACP] + malonyl-[ACP] + H(+) = a 3-oxoacyl-[ACP] + holo-[ACP] + CO2 [RHEA:22836]
  holo-[ACP] + malonyl-CoA = malonyl-[ACP] + CoA [RHEA:41792]
  tetradecanoyl-[ACP] + malonyl-[ACP] + H(+) = 3-oxohexadecanoyl-[ACP] + holo-[ACP] + CO2 [RHEA:41900]
  dodecanoyl-[ACP] + malonyl-[ACP] + H(+) = 3-oxotetradecanoyl-[ACP] + holo-[ACP] + CO2 [RHEA:41884]
  octanoyl-[ACP] + malonyl-[ACP] + H(+) = 3-oxodecanoyl-[ACP] + holo-[ACP] + CO2 [RHEA:41852]
  hexanoyl-[ACP] + malonyl-[ACP] + H(+) = 3-oxooctanoyl-[ACP] + holo-[ACP] + CO2 [RHEA:41836]
  decanoyl-[ACP] + malonyl-[ACP] + H(+) = 3-oxododecanoyl-[ACP] + holo-[ACP] + CO2 [RHEA:41868]
  butanoyl-[ACP] + malonyl-[ACP] + H(+) = 3-oxohexanoyl-[ACP] + holo-[ACP] + CO2 [RHEA:41820]
  a 2,3-saturated acyl-[ACP] + NADP(+) = a (2E)-enoyl-[ACP] + NADPH + H(+) [RHEA:22564]
  (3R)-hydroxyhexadecanoyl-[ACP] = (2E)-hexadecenoyl-[ACP] + H2O [RHEA:41908]
  (3R)-hydroxydodecanoyl-[ACP] = (2E)-dodecenoyl-[ACP] + H2O [RHEA:41876]
  (3R)-hydroxyhexanoyl-[ACP] = (2E)-hexenoyl-[ACP] + H2O [RHEA:41828]
  3-oxodecanoyl-[ACP] + NADPH + H(+) = (3R)-hydroxydecanoyl-[ACP] + NADP(+) [RHEA:41856]
  (2E)-butenoyl-[ACP] + NADPH + H(+) = butanoyl-[ACP] + NADP(+) [RHEA:41812]
  3-oxohexadecanoyl-[ACP] + NADPH + H(+) = (3R)-hydroxyhexadecanoyl-[ACP] + NADP(+) [RHEA:41904]
  3-oxobutanoyl-[ACP] + NADPH + H(+) = (3R)-hydroxybutanoyl-[ACP] + NADP(+) [RHEA:41804]
  (3R)-hydroxyoctanoyl-[ACP] = (2E)-octenoyl-[ACP] + H2O [RHEA:41844]
  3-oxohexanoyl-[ACP] + NADPH + H(+) = (3R)-hydroxyhexanoyl-[ACP] + NADP(+) [RHEA:41824]
  hexadecanoyl-[ACP] + malonyl-[ACP] + H(+) = 3-oxooctadecanoyl-[ACP] + holo-[ACP] + CO2 [RHEA:41916]
  (3R)-hydroxybutanoyl-[ACP] = (2E)-butenoyl-[ACP] + H2O [RHEA:41808]
  3-oxooctanoyl-[ACP] + NADPH + H(+) = (3R)-hydroxyoctanoyl-[ACP] + NADP(+) [RHEA:41840]
  (3R)-hydroxytetradecanoyl-[ACP] = (2E)-tetradecenoyl-[ACP] + H2O [RHEA:41892]
  acetyl-[ACP] + malonyl-[ACP] + H(+) = 3-oxobutanoyl-[ACP] + holo-[ACP] + CO2 [RHEA:41800]
  3-oxotetradecanoyl-[ACP] + NADPH + H(+) = (3R)-hydroxytetradecanoyl-[ACP] + NADP(+) [RHEA:41888]
  3-oxododecanoyl-[ACP] + NADPH + H(+) = (3R)-hydroxydodecanoyl-[ACP] + NADP(+) [RHEA:41872]
  (2E)-tetradecenoyl-[ACP] + NADPH + H(+) = tetradecanoyl-[ACP] + NADP(+) [RHEA:41896]
  (2E)-octenoyl-[ACP] + NADPH + H(+) = octanoyl-[ACP] + NADP(+) [RHEA:41848]
  (3R)-hydroxyoctadecanoyl-[ACP] = (2E)-octadecenoyl-[ACP] + H2O [RHEA:41924]
  (2E)-decenoyl-[ACP] + NADPH + H(+) = decanoyl-[ACP] + NADP(+) [RHEA:41864]
  (2E)-dodecenoyl-[ACP] + NADPH + H(+) = dodecanoyl-[ACP] + NADP(+) [RHEA:41880]
  hexadecanoyl-[ACP] + H2O = hexadecanoate + holo-[ACP] + H(+) [RHEA:41932]
  holo-[ACP] + acetyl-CoA = acetyl-[ACP] + CoA [RHEA:41788]
  tetradecanoyl-[ACP] + H2O = tetradecanoate + holo-[ACP] + H(+) [RHEA:30123]
  (2E)-octadecenoyl-[ACP] + NADPH + H(+) = octadecanoyl-[ACP] + NADP(+) [RHEA:41928]
  3-oxooctadecanoyl-[ACP] + NADPH + H(+) = (3R)-hydroxyoctadecanoyl-[ACP] + NADP(+) [RHEA:41920]
  (2E)-hexenoyl-[ACP] + NADPH + H(+) = hexanoyl-[ACP] + NADP(+) [RHEA:41832]
  (2E)-hexadecenoyl-[ACP] + NADPH + H(+) = hexadecanoyl-[ACP] + NADP(+) [RHEA:41912]
Member: very-long-chain 3-oxoacyl-CoA synthase (EC 2.3.1.199). Genes: ELOVL7 (A0A4W5JTY7), ELOVL1 (A0A4W5KBH0), ELOVL4 (A0A4W5KTF9)
  a very-long-chain acyl-CoA + malonyl-CoA + H(+) = a very-long-chain 3-oxoacyl-CoA + CO2 + CoA [RHEA:32727]
Member: very-long-chain 3-oxoacyl-CoA synthase (EC 2.3.1.199). Genes: ELOVL6 (A0A4W5JCP9)
  a very-long-chain acyl-CoA + malonyl-CoA + H(+) = a very-long-chain 3-oxoacyl-CoA + CO2 + CoA [RHEA:32727]
  hexadecanoyl-CoA + malonyl-CoA + H(+) = 3-oxooctadecanoyl-CoA + CO2 + CoA [RHEA:35315]
  (9Z,12Z)-octadecadienoyl-CoA + malonyl-CoA + H(+) = (11Z,14Z)-3-oxoicosa-11,14-dienoyl-CoA + CO2 + CoA [RHEA:36503]
  (9Z,12Z,15Z)-octadecatrienoyl-CoA + malonyl-CoA + H(+) = (11Z,14Z,17Z)-3-oxoeicosatrienoyl-CoA + CO2 + CoA [RHEA:36523]
  (9Z)-octadecenoyl-CoA + malonyl-CoA + H(+) = 3-oxo-(11Z)-eicosenoyl-CoA + CO2 + CoA [RHEA:36511]
  (9Z)-hexadecenoyl-CoA + malonyl-CoA + H(+) = 3-oxo-(11Z)-octadecenoyl-CoA + CO2 + CoA [RHEA:39675]
  dodecanoyl-CoA + malonyl-CoA + H(+) = 3-oxotetradecanoyl-CoA + CO2 + CoA [RHEA:60140]
  tetradecanoyl-CoA + malonyl-CoA + H(+) = 3-oxohexadecanoyl-CoA + CO2 + CoA [RHEA:39167]
Member: very-long-chain 3-oxoacyl-CoA synthase (EC 2.3.1.199). Genes: ELOVL6 (A0A4W5JQT8)
  a very-long-chain acyl-CoA + malonyl-CoA + H(+) = a very-long-chain 3-oxoacyl-CoA + CO2 + CoA [RHEA:32727]
  hexadecanoyl-CoA + malonyl-CoA + H(+) = 3-oxooctadecanoyl-CoA + CO2 + CoA [RHEA:35315]
  (9Z)-octadecenoyl-CoA + malonyl-CoA + H(+) = 3-oxo-(11Z)-eicosenoyl-CoA + CO2 + CoA [RHEA:36511]
  (9Z,12Z)-octadecadienoyl-CoA + malonyl-CoA + H(+) = (11Z,14Z)-3-oxoicosa-11,14-dienoyl-CoA + CO2 + CoA [RHEA:36503]
  (9Z,12Z,15Z)-octadecatrienoyl-CoA + malonyl-CoA + H(+) = (11Z,14Z,17Z)-3-oxoeicosatrienoyl-CoA + CO2 + CoA [RHEA:36523]
  (9Z)-hexadecenoyl-CoA + malonyl-CoA + H(+) = 3-oxo-(11Z)-octadecenoyl-CoA + CO2 + CoA [RHEA:39675]
  dodecanoyl-CoA + malonyl-CoA + H(+) = 3-oxotetradecanoyl-CoA + CO2 + CoA [RHEA:60140]
  tetradecanoyl-CoA + malonyl-CoA + H(+) = 3-oxohexadecanoyl-CoA + CO2 + CoA [RHEA:39167]
Member: very-long-chain 3-oxoacyl-CoA synthase (EC 2.3.1.199). Genes: ELOVL6 (A0A4W5NS58)
  a very-long-chain acyl-CoA + malonyl-CoA + H(+) = a very-long-chain 3-oxoacyl-CoA + CO2 + CoA [RHEA:32727]
  hexadecanoyl-CoA + malonyl-CoA + H(+) = 3-oxooctadecanoyl-CoA + CO2 + CoA [RHEA:35315]
  tetradecanoyl-CoA + malonyl-CoA + H(+) = 3-oxohexadecanoyl-CoA + CO2 + CoA [RHEA:39167]
  dodecanoyl-CoA + malonyl-CoA + H(+) = 3-oxotetradecanoyl-CoA + CO2 + CoA [RHEA:60140]
Member: very-long-chain 3-oxoacyl-CoA synthase (EC 2.3.1.199). Genes: ELOVL6 (A0A4W5P4P8)
  a very-long-chain acyl-CoA + malonyl-CoA + H(+) = a very-long-chain 3-oxoacyl-CoA + CO2 + CoA [RHEA:32727]
  hexadecanoyl-CoA + malonyl-CoA + H(+) = 3-oxooctadecanoyl-CoA + CO2 + CoA [RHEA:35315]
  dodecanoyl-CoA + malonyl-CoA + H(+) = 3-oxotetradecanoyl-CoA + CO2 + CoA [RHEA:60140]
  tetradecanoyl-CoA + malonyl-CoA + H(+) = 3-oxohexadecanoyl-CoA + CO2 + CoA [RHEA:39167]
Member: [acyl-carrier-protein] S-malonyltransferase (EC 2.3.1.39). Genes: ENSHHUG00000003369.1 (A0A4W5K4T1), ENSHHUG00000021156.1 (A0A4W5M457), ENSHHUG00000021161.1 (A0A4W5M6M5), ENSHHUG00000025234.1 (A0A4W5MTR5)
  holo-[ACP] + malonyl-CoA = malonyl-[ACP] + CoA [RHEA:41792]
Member: very-long-chain (3R)-3-hydroxyacyl-CoA dehydratase (EC 4.2.1.134). Genes: ENSHHUG00000005228.1 (A0A4W5JU92), ENSHHUG00000007087.1 (A0A4W5K6X5), ENSHHUG00000007697.1 (A0A4W5KKU0), ENSHHUG00000011262.1 (A0A4W5L370), ENSHHUG00000027130.1 (A0A4W5N0W0), ENSHHUG00000030569.1 (A0A4W5NFS2), ENSHHUG00000038802.1 (A0A4W5PMD9)
  a very-long-chain (3R)-3-hydroxyacyl-CoA = a very-long-chain (2E)-enoyl-CoA + H2O [RHEA:45812]
  (3R)-hydroxyhexadecanoyl-CoA = (2E)-hexadecenoyl-CoA + H2O [RHEA:39159]
